Carbohydrate metabolism > sucrose metabolism > degradation > invertase activities > acid beta-fructofuranosidase (CWIN)
Cenchrus purpureus, MapMan bin assignment (PLAZA 5.0)

Identifier: 3.1.4.1.1
Parent bin: Carbohydrate metabolism > sucrose metabolism > degradation > invertase activities

Genes assigned to this bin (16):
- GWHGAORA029948
- GWHGAORA023074
- GWHGAORA023075
- GWHGAORA023091
- GWHGAORA023094
- GWHGAORA063495
- GWHGAORA061593
- GWHGAORA019541
- GWHGAORA018017
- GWHGAORA020870
- GWHGAORA051037
- GWHGAORA061595
- GWHGAORA063512
- GWHGAORA063493
- GWHGAORA023891
- GWHGAORA023072
